# Plcb3
Organism: Rattus norvegicus (translated from human by orthology)
Evidence: text mining, prediction, high-throughput screens or automatic expansion of pathway diagrams; not curated as such by hand
Identifier: Q99JE6
Protein name: 1-phosphatidylinositol 4,5-bisphosphate phosphodiesterase beta-3

Text-mined or predicted regulation:
- Phosphorylation at Ser535 by Fgf2 [REACH; PMID 29659033]; Camk4 [PhosphoNetworks]
- Phosphorylation at Ser1105 by Fgf2 [REACH; PMID 30387149]; Vegfa [REACH; PMID 30387149]; Cnp [Sparser; PMID 30391424]; Akt1 [KEA; PMID 17570479]; Rps6ka3 [KEA; PMID 17570479]